One subsystem of EMBL GEMs Roseomonas aerilata DSM 19363, a genome-scale metabolic model of Roseomonas aerilata DSM 19363: 4 reactions and 4 genes.
The model file names no subsystems; reactions are grouped by the subsystem or pathway that their identifiers have in BiGG, VMH, KEGG or MetaCyc, so a group may be only a fragment of its pathway.

reaction | equation | compartment | EC | gene rule | PMID
DCMP deaminase | DCMP + H+ + H2O <=> DUMP + Ammonium | cytosol | 3.5.4.12 | WP_052402344.1 | -
Thymidylate synthase (FAD dependent) | DUMP + H+ + 5,10-Methylenetetrahydrofolate + NADPH => DTMP + NADP+ + 5,6,7,8-Tetrahydrofolate | cytosol | 2.1.1.148 | WP_043828966.1 | -
DCTP deaminase | CTP + H+ + H2O => Ammonium + UTP | cytosol | 3.5.4.13 | WP_043836052.1 | -
Pyruvate kinase(5) | H+ + IDP + Phosphoenolpyruvate => ITP + Pyruvate | cytosol | 2.7.1.40 | WP_043840137.1 | -

Subsystem: Pyrimidine metabolism